Murein Recycling in Mycobacterium vaccae 95051
Subsystem of EMBL GEMs Mycobacterium vaccae 95051, a genome-scale metabolic model of Mycobacterium vaccae 95051. It holds 4 reactions and 7 genes.
The model file names no subsystems; reactions are grouped by the subsystem or pathway that their identifiers have in BiGG, VMH, KEGG or MetaCyc, so a group may be only a fragment of its pathway.

reaction | equation | compartment | EC | gene rule | PMID
ALAALAD: D-alanine-D-alanine dipeptidase | D-Alanyl-D-alanine + H2O => 2 D-Alanine | cytosol | 3.4.13.22 | WP_003929313.1 or WP_003930493.1 | -
MLDEP1pp: Murein L,D-endopeptidase (murein3px3p) (periplasm) | H2O + Two disacharide linked murein units, tripeptide crosslinked tripeptide (A2pm->A2pm) (middle of chain) => Two linked disacharide tripeptide murein units (uncrosslinked, middle of chain) | periplasm | - | WP_003929538.1 or WP_003930050.1 or WP_003931747.1 or WP_040543102.1 | -
MLTGY3pp: Murein lytic transglycosylase (murein3p3p) (periplasm) | Two linked disacharide tripeptide murein units (uncrosslinked, middle of chain) => 2 N-Acetyl-D-glucosamine(anhydrous)N-Acetylmuramyl-tripeptide | periplasm | - | - | -
AGM3PApp: N-Acetyl-D-glucosamine(anhydrous)N-Acetylmuramyl-tripeptide amidase (periplasm) | N-Acetyl-D-glucosamine(anhydrous)N-Acetylmuramyl-tripeptide + H2O => L-alanine-D-glutamate-meso-2,6-diaminoheptanedioate + N-Acetyl-D-glucosamine(anhydrous)N-Acetylmuramic acid | periplasm | - | WP_003930883.1 | -

Genes: WP_003930883.1, WP_003929313.1, WP_003930493.1, WP_003929538.1, WP_003930050.1, WP_003931747.1, WP_040543102.1